Organism: Calamus simplicifolius
Source: MapMan bin assignment (PLAZA 5.0)

Genes assigned to this bin (1):
- CALSI_Maker00046142

MapMan bin: RNA processing > organelle machinery > RNA modification > C-to-U RNA editing > PPR-type RNA editing factor activities > RNA editing factor (OTP90)
Identifier: 16.11.3.3.4.57
Parent bin: RNA processing > organelle machinery > RNA modification > C-to-U RNA editing > PPR-type RNA editing factor activities
